# Penicillin and cephalosporin biosynthesis - Rhizobium jaguaris
KEGG pathway rjg00311
Organism: Rhizobium jaguaris (Prokaryotes > Bacteria > Alphaproteobacteria > Rhizobium)
Projected from a reference pathway through KEGG orthologs, so not all of it need apply to this organism.
Class: Metabolism > Biosynthesis of other secondary metabolites

## Reactions
Cephalosporin C => Deacetylcephalosporin C. Cephalosporin C + H2O <=> Deacetylcephalosporin C + Acetate (R03062, EC 3.1.1.41). Catalysed by cephalosporin-C deacetylase: CCGE525_32975.
Penicillin => 6-Aminopenicillanate. Penicillin + H2O <=> Carboxylate + 6-Aminopenicillanate (R02170, EC 3.5.1.11). Catalysed by penicillin G amidase: CCGE525_35605.
Penicillin => Penicilloic acid. Penicillin + H2O <=> Penicilloic acid (R06363, EC 3.5.2.6). Catalysed by beta-lactamase class A: bla (CCGE525_06465).
